A KEGG organism pathway
Organism: Shewanella alkalitolerans (Prokaryotes > Bacteria > other Gammaproteobacteria > Shewanella)
The steps and any description are KEGG's general ones. This genome's genes are matched to them by orthology.

Interactions and regulation (reference wiring, genes placed by orthology):
  C18G peptide activates K0J45_11985 [phoQ]/K0J45_13850 [phoQ].
  K0J45_11985 [phoQ]/K0J45_13850 [phoQ] activates K0J45_11980 [phoP]/K0J45_13845 [phoP].
  Polymyxin B (INN)/Colistin (INN) activates K0J45_04095 [parS].
  K0J45_12845 [sapA] binds K0J45_12850 [sapB].
  K0J45_18325 [cpxA] activates K0J45_18320 [cpxR].
  K0J45_18320 [cpxR] induces expression of K0J45_02885 [amiABC], K0J45_05030 [ldtA_B_C_E], K0J45_01360 [dsbA]/K0J45_12220 [dsbA] and K0J45_04215 [PPIA]/K0J45_14825 [PPIA].
  K0J45_12860 [sapD] binds K0J45_12850 [sapB].
  K0J45_12865 [sapF] binds K0J45_12855 [sapC].
  K0J45_00155 [acrA] group (K0J45_00155 [acrA], K0J45_00220 [acrA], K0J45_05830 [acrA], K0J45_05885 [acrA], K0J45_08375 [acrA], K0J45_09445 [acrA], K0J45_12545 [acrA], K0J45_19450 [acrA]) binds K0J45_00160 [acrB] group (K0J45_00160 [acrB], K0J45_00215 [acrB], K0J45_05835 [acrB], K0J45_05890 [acrB], K0J45_08370 [acrB], K0J45_09450 [acrB], K0J45_12550 [acrB], K0J45_19445 [acrB]).
  The complex of K0J45_00155 [acrA] group + K0J45_00160 [acrB] group binds tolC/K0J45_02115 [tolC].
  lpxA activates KDO2-lipid A.

Genes:
  K0J45_11985: sensor histidine kinase [K07637; EC 2.7.13.3]
  K0J45_13850: GHKL domain-containing protein [K07637; EC 2.7.13.3]
  K0J45_11980: response regulator [K07660]
  K0J45_13845: response regulator transcription factor [K07660]
  K0J45_04095: two-component sensor histidine kinase [K18072; EC 2.7.13.3]
  K0J45_10415: phosphoethanolamine--lipid A transferase [K03760; EC 2.7.8.43]
  K0J45_12845: ABC transporter substrate-binding protein [K19226]
  K0J45_12850: ABC transporter permease subunit [K19227]
  K0J45_12855: ABC transporter permease subunit [K19228]
  K0J45_12860: ATP-binding cassette domain-containing protein [K19229]
  K0J45_12865: ATP-binding cassette domain-containing protein [K19230]
  K0J45_18325: HAMP domain-containing protein [K07640; EC 2.7.13.3]
  K0J45_18320: response regulator [K07662]
  K0J45_02885: N-acetylmuramoyl-L-alanine amidase [K01448; EC 3.5.1.28]
  K0J45_05030: L,D-transpeptidase family protein [K19236]
  K0J45_01360: thiol:disulfide interchange protein DsbA/DsbL [K03673; EC 1.8.4.15]
  K0J45_12220: thiol:disulfide interchange protein DsbA/DsbL [K03673; EC 1.8.4.15]
  K0J45_04215: peptidylprolyl isomerase [K03767; EC 5.2.1.8]
  K0J45_14825: peptidyl-prolyl cis-trans isomerase [K03767; EC 5.2.1.8]
  K0J45_00155: efflux RND transporter periplasmic adaptor subunit [K03585]
  K0J45_00220: efflux RND transporter periplasmic adaptor subunit [K03585]
  K0J45_05830: efflux RND transporter periplasmic adaptor subunit [K03585]
  K0J45_05885: efflux RND transporter periplasmic adaptor subunit [K03585]
  K0J45_08375: efflux RND transporter periplasmic adaptor subunit [K03585]
  K0J45_09445: efflux RND transporter periplasmic adaptor subunit [K03585]
  K0J45_12545: efflux RND transporter periplasmic adaptor subunit [K03585]
  K0J45_19450: efflux RND transporter periplasmic adaptor subunit [K03585]
  K0J45_00160: efflux RND transporter permease subunit [K18138]
  K0J45_00215: efflux RND transporter permease subunit [K18138]
  K0J45_05835: multidrug efflux RND transporter permease subunit [K18138]
  K0J45_05890: multidrug efflux RND transporter permease subunit [K18138]
  K0J45_08370: efflux RND transporter permease subunit [K18138]
  K0J45_09450: efflux RND transporter permease subunit [K18138]
  K0J45_12550: efflux RND transporter permease subunit [K18138]
  K0J45_19445: multidrug efflux RND transporter permease subunit [K18138]
  K0J45_02115: TolC family protein [K12340]
  tolC (K0J45_02750): outer membrane channel protein TolC [K12340]
  lpxA (K0J45_13485): acyl-ACP--UDP-N-acetylglucosamine O-acyltransferase [K00677; EC 2.3.1.129]

This pathway is Cationic antimicrobial peptide (CAMP) resistance - Shewanella alkalitolerans.
KEGG pathway shns01503
Class: Human Diseases > Drug resistance: antimicrobial
